L-kynurenine degradation in Pseudomonas mucidolens

Class: Amino-acid degradation. Proteins placed by automatic annotation (unreviewed entries).

Sub-pathway: L-alanine and anthranilate from L-kynurenine
Step 1 of 1: kynureninase (EC 3.7.1.3). Genes: kynU (SAMN05216202_3919, A0A1H2NJI2)
  L-kynurenine + H2O = anthranilate + L-alanine + H(+) [RHEA:16813]
  3-hydroxy-L-kynurenine + H2O = 3-hydroxyanthranilate + L-alanine + H(+) [RHEA:25143]
